Organism: Aquilegia oxysepala
Source: MapMan bin assignment (PLAZA 5.0)

Polygalacturonase activities (5):
Aqoxy3G01014, Aqoxy3G01106, Aqoxy1G01404, Aqoxy1G00155, Aqoxy1G00156

Pectate lyase (13):
Aqoxy1G03062 Aqoxy3G00666 Aqoxy3G01359 Aqoxy2G01685 Aqoxy5G03625_Aqoxy5G03626 Aqoxy3G03279 Aqoxy3G04340 Aqoxy2G03808 Aqoxy3G00751 Aqoxy7G02808 Aqoxy2G01684 Aqoxy1G01116 Aqoxy6G01503

Lyase (2):
Aqoxy2G01456, Aqoxy2G01444

Acetylesterase (10):
Aqoxy2G02415, Aqoxy1G00046, Aqoxy2G02115, Aqoxy3G02551, Aqoxy7G00335, Aqoxy1G03326, Aqoxy6G02172, Aqoxy1G02493, Aqoxy2G01439, Aqoxy5G02860

MapMan bin: Cell wall organisation > pectin > modification and degradation
Identifier: 21.3.5
Parent bin: Cell wall organisation > pectin
Child terms with annotated genes: Cell wall organisation > pectin > modification and degradation > polygalacturonase activities (5); Cell wall organisation > pectin > modification and degradation > pectate lyase (13); Cell wall organisation > pectin > modification and degradation > pectin lyase (2); Cell wall organisation > pectin > modification and degradation > pectin acetylesterase (10)
